MapMan bin: Vesicle trafficking > post-Golgi trafficking > target membrane fusion > membrane fusion complexes > Qa-type SNARE components > SYP2-group component
Species: Sorghum bicolor
Database: MapMan bin assignment (PLAZA 5.0)
Identifier: 22.3.5.1.1.2
Parent bin: Vesicle trafficking > post-Golgi trafficking > target membrane fusion > membrane fusion complexes > Qa-type SNARE components

Genes assigned to this bin (3):
- LOC8065502 (syntaxin-22)
- LOC8073164 (syntaxin-22)
- LOC8085806 (syntaxin-22)
